One subsystem of KBase model GCF_000970265.1, a genome-scale metabolic model of Methanosarcina lacustris Z-7289: 9 reactions and 8 genes.
The model file names no subsystems; reactions are grouped by the subsystem or pathway that their identifiers have in BiGG, VMH, KEGG or MetaCyc, so a group may be only a fragment of its pathway.

1. L-aspartate:NAD+ oxidoreductase (deaminating), EC 1.4.1.21
   NAD + L-Aspartate => NADH + 2 H+ + Iminoaspartate  (cytosol)
   Genes: MSLAZ_RS13435

2. glycerone phosphate:iminosuccinate alkyltransferase (cyclizing), EC 2.5.1.72
   Glycerone-phosphate + Iminoaspartate => 2 H2O + Phosphate + Quinolinate  (cytosol)
   Genes: nadA [MSLAZ_RS13440]

3. Nicotinate-nucleotide:pyrophosphate phosphoribosyltransferase (carboxylating), EC 2.4.2.19
   H+ + PRPP + Quinolinate => CO2 + PPi + Nicotinate ribonucleotide  (cytosol)
   Genes: nadC [MSLAZ_RS13425]

4. Nicotinate D-ribonucleotide:diphosphate phosphoribosyltransferase, EC 2.4.2.11
   PPi + Nicotinate ribonucleotide <=> PRPP + Niacin  (cytosol)
   Genes: pncB [MSLAZ_RS06935]

5. ATP:nicotinamide-nucleotide adenylyltransferase, EC 2.7.7.1, 2.7.7.18
   ATP + Nicotinate ribonucleotide => PPi + Deamido-NAD  (cytosol)

6. deamido-NAD+:ammonia ligase (AMP-forming), EC 6.3.1.5, 6.3.5.1
   ATP + NH3 + Deamido-NAD => NAD + PPi + AMP + 2 H+  (cytosol)
   Genes: nadE [MSLAZ_RS12060] and MSLAZ_RS03955

7. ATP:nicotinamide-nucleotide adenylyltransferase, EC 2.7.7.1, 2.7.7.18
   ATP + Nicotinamide ribonucleotide <=> NAD + PPi  (cytosol)
   Genes: MSLAZ_RS11990

8. L-aspartate:NADP+ oxidoreductase (deaminating), EC 1.4.1.21
   NADP + L-Aspartate => NADPH + 2 H+ + Iminoaspartate  (cytosol)
   Genes: MSLAZ_RS13435

9. ATP:NAD+ 2'-phosphotransferase, EC 2.7.1.23
   ATP + NAD <=> NADP + ADP + H+  (cytosol)
   Genes: MSLAZ_RS08255

Subsystem: Nicotinate and nicotinamide metabolism